Pentose phosphate pathway in Sulfurihydrogenibium yellowstonense SS 5
Subsystem of EMBL GEMs Sulfurihydrogenibium yellowstonense SS 5, a genome-scale metabolic model of Sulfurihydrogenibium yellowstonense SS 5. It holds 8 reactions and 7 genes.
The model file names no subsystems; reactions are grouped by the subsystem or pathway that their identifiers have in BiGG, VMH, KEGG or MetaCyc, so a group may be only a fragment of its pathway.

reaction | equation | compartment | EC | gene rule | PMID
Ribose-5-phosphate isomerase | Alpha-D-Ribose 5-phosphate <-> D-Ribulose 5-phosphate | cytosol | 5.3.1.6 | WP_007547035.1 | -
Ribulose 5-phosphate 3-epimerase | D-Ribulose 5-phosphate <-> D-Xylulose 5-phosphate | cytosol | 5.1.3.1 | WP_007545450.1 | -
Transketolase | Alpha-D-Ribose 5-phosphate + D-Xylulose 5-phosphate <-> Glyceraldehyde 3-phosphate + Sedoheptulose 7-phosphate | cytosol | 2.2.1.1 | WP_007546419.1 and WP_007546420.1 | -
Transaldolase | Glyceraldehyde 3-phosphate + Sedoheptulose 7-phosphate <-> D-Erythrose 4-phosphate + D-Fructose 6-phosphate | cytosol | 2.2.1.2 | WP_007546843.1 | -
Sedoheptulose 1,7-bisphosphate D-glyceraldehyde-3-phosphate-lyase | Sedoheptulose 1,7-bisphosphate <-> Dihydroxyacetone phosphate + D-Erythrose 4-phosphate | cytosol | 4.1.2.13 | - | -
Transketolase | D-Erythrose 4-phosphate + D-Xylulose 5-phosphate <-> D-Fructose 6-phosphate + Glyceraldehyde 3-phosphate | cytosol | 2.2.1.1 | WP_007546419.1 and WP_007546420.1 | -
Phosphofructokinase (s7p) | ATP + Sedoheptulose 7-phosphate -> ADP + H+ + Sedoheptulose 1,7-bisphosphate | cytosol | 2.7.1.11 | WP_007547224.1 | -
Sedoheptulose-bisphosphatase | H2O + Sedoheptulose 1,7-bisphosphate -> Phosphate + Sedoheptulose 7-phosphate | cytosol | 3.1.3.37 | WP_007546972.1 | -

Genes: WP_007547224.1, WP_007545450.1, WP_007547035.1, WP_007546972.1, WP_007546843.1, WP_007546419.1, WP_007546420.1